Malonyl-CoA biosynthesis in Lophiostoma macrostomum CBS 122681

Class: Lipid metabolism. Proteins placed by automatic annotation (unreviewed entries).

Sub-pathway: malonyl-CoA from acetyl-CoA
Step 1 of 1: biotin carboxylase (EC 6.3.4.14); acetyl-CoA carboxylase (EC 6.4.1.2). Genes: K491DRAFT_688039 (A0A6A6TN09)
  N(6)-biotinyl-L-lysyl-[protein] + hydrogencarbonate + ATP = N(6)-carboxybiotinyl-L-lysyl-[protein] + ADP + phosphate + H(+) [RHEA:13501]
  hydrogencarbonate + acetyl-CoA + ATP = malonyl-CoA + ADP + phosphate + H(+) [RHEA:11308]
